A KEGG organism pathway
Organism: Streptomyces tubercidicus (Prokaryotes > Bacteria > Actinomycetota > Streptomyces)
Genes are placed on KEGG's reference pathway by orthology. The organism may not use every step.

## Reaction sequence 1 (genes listed for only part of it)
Step 1: GTP => 2,5-Diamino-6-(5-phospho-D-ribosylamino)pyrimidin-4(3H)-one. GTP + 4 H2O <=> Formate + 2,5-Diamino-6-(5-phospho-D-ribosylamino)pyrimidin-4(3H)-one + 2 Orthophosphate (R00425, EC 3.5.4.25). Catalysed by GTP cyclohydrolase II: ribA (STRTU_006500); 3,4-dihydroxy 2-butanone 4-phosphate synthase / GTP cyclohydrolase II: STRTU_005994.
Step 2: 2,5-Diamino-6-(5-phospho-D-ribosylamino)pyrimidin-4(3H)-one => 5-Amino-6-(5'-phosphoribosylamino)uracil. 2,5-Diamino-6-(5-phospho-D-ribosylamino)pyrimidin-4(3H)-one + H2O <=> 5-Amino-6-(5'-phosphoribosylamino)uracil + Ammonia (R03459, EC 3.5.4.26). Catalysed by diaminohydroxyphosphoribosylaminopyrimidine deaminase / 5-amino-6-(5-phosphoribosylamino)uracil reductase: ribD (STRTU_005991), STRTU_006498.
Step 3: 5-Amino-6-(5'-phosphoribosylamino)uracil => 5-Amino-6-(5'-phospho-D-ribitylamino)uracil. 5-Amino-6-(5'-phospho-D-ribitylamino)uracil + NADP+ <=> 5-Amino-6-(5'-phosphoribosylamino)uracil + NADPH + H+ (R03458, EC 1.1.1.193). Catalysed by diaminohydroxyphosphoribosylaminopyrimidine deaminase / 5-amino-6-(5-phosphoribosylamino)uracil reductase: ribD, STRTU_006498.
Step 4: 5-Amino-6-(5'-phospho-D-ribitylamino)uracil => 5-Amino-6-(1-D-ribitylamino)uracil. Reaction R07280. No gene is listed for this step.
Step 5: New starting compound: D-Ribulose 5-phosphate => L-3,4-Dihydroxybutan-2-one 4-phosphate. D-Ribulose 5-phosphate <=> L-3,4-Dihydroxybutan-2-one 4-phosphate + Formate (R07281, EC 4.1.99.12). Catalysed by 3,4-dihydroxy 2-butanone 4-phosphate synthase / GTP cyclohydrolase II: STRTU_005994.
Step 6: 5-Amino-6-(1-D-ribitylamino)uracil + L-3,4-Dihydroxybutan-2-one 4-phosphate => 6,7-Dimethyl-8-(D-ribityl)lumazine. 5-Amino-6-(1-D-ribitylamino)uracil + L-3,4-Dihydroxybutan-2-one 4-phosphate <=> 6,7-Dimethyl-8-(D-ribityl)lumazine + 2 H2O + Orthophosphate (R04457, EC 2.5.1.78). Catalysed by 6,7-dimethyl-8-ribityllumazine synthase: ribH (STRTU_005995).
Step 7: 6,7-Dimethyl-8-(D-ribityl)lumazine => Riboflavin. 2 6,7-Dimethyl-8-(D-ribityl)lumazine <=> Riboflavin + 5-Amino-6-(1-D-ribitylamino)uracil (R00066, EC 2.5.1.9). Catalysed by riboflavin synthase: STRTU_005992.
Step 8: Riboflavin => FMN. ATP + Riboflavin <=> ADP + FMN (R00549, EC 2.7.1.26). Catalysed by riboflavin kinase / FMN adenylyltransferase: STRTU_001851.
Step 9: FMN => FAD. ATP + FMN <=> Diphosphate + FAD (R00161, EC 2.7.7.2). Catalysed by riboflavin kinase / FMN adenylyltransferase: STRTU_001851.

## Further reactions
FMN => Riboflavin. FMN + H2O <=> Riboflavin + Orthophosphate (R00548, EC 3.1.3.2). Catalysed by tartrate-resistant acid phosphatase type 5: STRTU_000965.
Dimethylallyl phosphate + Reduced FMN => Prenylated FMNH2. Dimethylallyl phosphate + Reduced FMN <=> Prenylated FMNH2 + Orthophosphate (R11225, EC 2.5.1.129). Catalysed by flavin prenyltransferase: STRTU_003900.

## Compounds on the reference map, across all species
FAD; GTP; FMN; D-Ribulose 5-phosphate; Dimethylallyl diphosphate; Riboflavin; Ribitol; Reduced riboflavin; 5-Amino-6-(5'-phosphoribosylamino)uracil; 2,5-Diamino-6-(5-phospho-D-ribosylamino)pyrimidin-4(3H)-one; FADH2; Prenol; Lumichrome; Reduced FMN; Dimethylbenzimidazole; 6,7-Dimethyl-8-(D-ribityl)lumazine; 5-Amino-6-(5'-phospho-D-ribitylamino)uracil; 5-Amino-6-(1-D-ribitylamino)uracil; 7-Hydroxy-6-methyl-8-ribityllumazine; L-3,4-Dihydroxybutan-2-one 4-phosphate; 2-Amino-5-formylamino-6-(5-phospho-D-ribosylamino)pyrimidin-4(3H)-one; 2,5-Diamino-6-(5-phospho-D-ribitylamino)pyrimidin-4(3H)-one; Dimethylallyl phosphate; Prenylated FMNH2

This pathway is Riboflavin metabolism - Streptomyces tubercidicus.
KEGG pathway stud00740
Class: Metabolism > Metabolism of cofactors and vitamins

## Related pathways
Pentose phosphate pathway; Pentose and glucuronate interconversions; Purine metabolism; Porphyrin metabolism; Terpenoid backbone biosynthesis
